Lysine degradation - Actinomadura sp. WMMB 499
KEGG pathway actw00310
Organism: Actinomadura sp. WMMB 499 (Prokaryotes > Bacteria > Actinomycetota > Actinomadura)
Projected from a reference pathway through KEGG orthologs, so not all of it need apply to this organism.
Class: Metabolism > Amino acid metabolism

Reactions:
* 5-Aminopentanoate <=> 5-Oxopentanoate. 5-Aminopentanoate + 2-Oxoglutarate <=> 5-Oxopentanoate + L-Glutamate (R02274, EC 2.6.1.48). Catalysed by 4-aminobutyrate aminotransferase / (S)-3-amino-2-methylpropionate transaminase / 5-aminovalerate transaminase: gabT (F7P10_15160).
* 5-Oxopentanoate <=> Glutarate. 5-Oxopentanoate + NAD+ + H2O <=> Glutarate + NADH + H+ (R02401, EC 1.2.1.20). Catalysed by succinate-semialdehyde dehydrogenase / glutarate-semialdehyde dehydrogenase: F7P10_25465, F7P10_41340.
* (S)-2-Hydroxyglutarate => 2-Oxoglutarate. (S)-2-Hydroxyglutarate + Quinone <=> 2-Oxoglutarate + Hydroquinone (R12217, EC 1.1.5.13). Catalysed by (S)-2-hydroxyglutarate dehydrogenase: lhgO (F7P10_01945).
* Glutaryl-CoA => Crotonoyl-CoA. Glutaryl-CoA + Electron-transferring flavoprotein <=> Crotonoyl-CoA + Reduced electron-transferring flavoprotein + CO2 (R02488, EC 1.3.8.6). Catalysed by glutaryl-CoA dehydrogenase: F7P10_15205, F7P10_40950.
* Crotonoyl-CoA => (S)-3-Hydroxybutanoyl-CoA. (S)-3-Hydroxybutanoyl-CoA <=> Crotonoyl-CoA + H2O (R03026, EC 4.2.1.17). Catalysed by enoyl-CoA hydratase: F7P10_02510, F7P10_04600, F7P10_31860, F7P10_33000.
* Acetoacetyl-CoA => Acetyl-CoA. 2 Acetyl-CoA <=> CoA + Acetoacetyl-CoA (R00238, EC 2.3.1.9). Catalysed by acetyl-CoA C-acetyltransferase: F7P10_12955, F7P10_14860, F7P10_22245, F7P10_26220, F7P10_27385, F7P10_28495, F7P10_29425, F7P10_30080, F7P10_32455, F7P10_38590, F7P10_39305.
* Enzyme N6-(dihydrolipoyl)lysine => Enzyme N6-(lipoyl)lysine. Enzyme N6-(dihydrolipoyl)lysine + NAD+ <=> Enzyme N6-(lipoyl)lysine + NADH + H+ (R07618, EC 1.8.1.4). Catalysed by dihydrolipoyl dehydrogenase: lpdA (F7P10_27960), lpdA (F7P10_36175).
* 4-Trimethylammoniobutanal => 4-Trimethylammoniobutanoate. 4-Trimethylammoniobutanal + NAD+ + H2O <=> 4-Trimethylammoniobutanoate + NADH + H+ (R03283, EC 1.2.1.3). Catalysed by aldehyde dehydrogenase (NAD+): F7P10_03165, F7P10_03190, F7P10_05025, F7P10_05430, F7P10_08205, F7P10_12460, F7P10_25560, F7P10_38090, F7P10_38390.
